Glutathione metabolism in Hymenobacter qilianensis

Class: Sulfur metabolism. Proteins placed by automatic annotation (unreviewed entries).

Member: glutathione gamma-glutamate hydrolase (EC 3.4.19.13); gamma-glutamyltransferase (EC 2.3.2.2). Genes: ggt (H9L05_12570, A0A7H0GRQ6)
  glutathione + H2O = L-cysteinylglycine + L-glutamate [RHEA:28807]
  an N-terminal (5-L-glutamyl)-[peptide] + an alpha-amino acid = 5-L-glutamyl amino acid + an N-terminal L-alpha-aminoacyl-[peptide] [RHEA:23904]
  an S-substituted glutathione + H2O = an S-substituted L-cysteinylglycine + L-glutamate [RHEA:59468]
